A KEGG organism pathway
Organism: Sulfitobacter rhodophyticola (Prokaryotes > Bacteria > Alphaproteobacteria > Sulfitobacter)
Genes are placed on KEGG's reference pathway by orthology. The organism may not use every step.
Only part of this genome's gene assignments is listed here.

Genes:
* secY (AB4X18_18950): preprotein translocase subunit SecY [K03076]

This pathway is Protein export - Sulfitobacter rhodophyticola.
KEGG pathway srhd03060
Class: Genetic Information Processing > Folding, sorting and degradation
